Organism: Cupriavidus agavae. Proteins placed by automatic annotation (unreviewed entries).

Sub-pathway: 5-oxo-4,5-dihydro-2-furylacetate from catechol
Step 3 of 3: muconolactone Delta-isomerase (EC 5.3.3.4). Genes: EV147_4542 (A0A4Q7RDX5)
  (S)-muconolactone = (4,5-dihydro-5-oxofuran-2-yl)-acetate [RHEA:12348]

Pathway: beta-ketoadipate pathway (aromatic compound metabolism) in Cupriavidus agavae.
